L-isoleucine biosynthesis in Secundilactobacillus silagincola

Class: Amino-acid biosynthesis. Proteins placed by automatic annotation (unreviewed entries).

Sub-pathway: L-isoleucine from 2-oxobutanoate
Step 4 of 4: branched-chain-amino-acid transaminase (EC 2.6.1.42). Genes: ilvE (IWT5_02051, A0A1Z5J4S6)
  L-valine + 2-oxoglutarate = 3-methyl-2-oxobutanoate + L-glutamate [RHEA:24813]
  L-isoleucine + 2-oxoglutarate = (S)-3-methyl-2-oxopentanoate + L-glutamate [RHEA:24801]
  L-leucine + 2-oxoglutarate = 4-methyl-2-oxopentanoate + L-glutamate [RHEA:18321]
